A KEGG organism pathway
Organism: Hipposideros armiger (great roundleaf bat) (Eukaryotes > Animals > Mammals > Chiroptera)
Projected from a reference pathway through KEGG orthologs, so not all of it need apply to this organism.

Interactions and regulation (reference wiring, genes placed by orthology)
* L-Glutamate is linked to GRM1/GRM5, GRM2 group (GRM2, GRM3, GRM4, GRM6, GRM8, 109375705 [GRM7], 109376395 [GRM7], 109373927 [GRM8]), GRIN3A group (GRIN3A, GRIN3B, GRIN1, GRIN2A, GRIN2B, GRIN2C, GRIN2D), GRIA1 group (GRIA1, GRIA2, GRIA3, GRIA4), GRIK1 group (GRIK1, GRIK2, GRIK3, GRIK4, GRIK5) and SLC1A1 group (SLC1A1, SLC1A2, SLC1A3, SLC1A6, SLC1A7) (relation type not given).
* GRM1/GRM5 activates 109385746 [GNAQ] and 109380071 [GNAS]/109380072 [GNAS].
* 109385746 [GNAQ] activates PLCB4 group (PLCB4, PLCB1, PLCB2, PLCB3).
* PLCB4 group is linked to PRKCA/PRKCB/PRKCG via Diacylglycerol.
* 109380071 [GNAS]/109380072 [GNAS] activates ADCY1 group (ADCY1, ADCY2, ADCY3, ADCY5, ADCY6, ADCY7, ADCY8, ADCY9, ADCY4).
* ADCY1 group is linked to PRKACB/PRKACA via 3',5'-Cyclic AMP.
* GRM2 group activates GNB5 group (GNB5, GNAI3, GNAI2, GNAI1, GNB1, GNB2, GNB3, GNG3, GNG4, GNG5, GNG7, GNG11, GNGT1, GNGT2, GNG13, GNG2, GNG14, GNB4, GNG8).
* GNB5 group inhibits ADCY2 group (ADCY1, ADCY2, ADCY3, ADCY5, ADCY6, ADCY7, ADCY8, ADCY9, ADCY4, GABRR3, GABRR1, 109389451 [GABRR]).
* Calcium cation/Sodium cation is linked to GRIN3A group (relation type not given).
* Sodium cation is linked to GRIA1 group (relation type not given).
* L-Adrenaline/L-Noradrenaline is linked to ADRA1D/ADRA1B/ADRA1A, ADRB1/ADRB2, ADRA2A/ADRA2B and SLC6A2 (relation type not given).
* ADRA1D/ADRA1B/ADRA1A activates GNA11/109385746 [GNAQ].
* GNA11/109385746 [GNAQ] activates PLCB4 group.
* ADRA2A/ADRA2B activates GNB5 group.
* GNB5 group inhibits ADCY1 group.
* ADRB1/ADRB2 activates 109380071 [GNAS]/109380072 [GNAS].
* L-Adrenaline/L-Noradrenaline is linked to SLC18A1/SLC18A2 (relation type not given).
* Sodium cation/Calcium cation is linked to GRIK1 group (relation type not given).
* L-Glutamate is linked to SLC17A6/SLC17A8/SLC17A7 (relation type not given).
* Histamine is linked to HRH1, HRH2 and HRH3 (relation type not given).
* HRH3 activates GNB5 group.
* HRH2 activates 109380071 [GNAS]/109380072 [GNAS].
* HRH1 activates GNA11/109385746 [GNAQ].
* Histamine is linked to SLC18A1/SLC18A2 (relation type not given).
* 4-Aminobutanoate is linked to GABBR1/GABBR2, GABRR3 group (GABRR3, GABRR1, GABRA5, GABRA6, GABRA3, GABRA2, GABRA4, GABRB2, GABRB1, GABRB3, GABRD, GABRE, GABRG3, GABRG2, GABRG1, GABRP, GABRQ, 109389451 [GABRR], 109375475 [GABRA], 109377229 [GABRP]) and SLC6A1 group (SLC6A1, SLC6A11, SLC6A12, SLC6A13) (relation type not given).
* GABBR1/GABBR2 activates GNB5 group.
* Glycine is linked to GLRA1/GLRA3/109372937 [GLRB] and SLC6A9/SLC6A5 (relation type not given).
* Cl- is linked to GLRA1/GLRA3/109372937 [GLRB] (relation type not given).
* 4-Aminobutanoate is linked to SLC32A1 (relation type not given).
* ATP/ADP/UTP is linked to P2RY1 group (P2RY1, P2RY2, P2RY4, P2RY6, P2RY11, 109373049 [P2RY6]) (relation type not given).
* P2RY1 group activates GNA11/109385746 [GNAQ].
* ATP is linked to P2RY11 (relation type not given).
* P2RY11 activates 109380071 [GNAS]/109380072 [GNAS].
* Acetylcholine is linked to CHRM1/CHRM3/CHRM5, CHRM2/CHRM4 and CHRNA3 group (CHRNA3, CHRNA4, CHRNB2, CHRNB4, CHRNA6, 109372169 [CHRNA7]) (relation type not given).
* CHRM2/CHRM4 activates GNB5 group.
* CHRM1/CHRM3/CHRM5 activates GNA11/109385746 [GNAQ].
* Glycine is linked to SLC32A1 (relation type not given).
* ADP/UDP-glucose is linked to P2RY13/P2RY12/P2RY14 (relation type not given).
* P2RY13/P2RY12/P2RY14 activates GNB5 group.
* ATP is linked to P2RX2 group (P2RX2, P2RX1, P2RX3, P2RX4, P2RX5, P2RX6) (relation type not given).
* ATP is linked to ADORA1 (relation type not given).
* ADORA1 activates 109380071 [GNAS]/109380072 [GNAS].
* Adenosine is linked to ADORA2A/ADORA2B (relation type not given).
* ADORA2A/ADORA2B activates GNB5 group.
* Sodium cation/Calcium cation is linked to P2RX2 group (relation type not given).
* ACHE is linked to CHAT via Choline.
* CHAT is linked to SLC18A3 via Acetylcholine.
* Sodium cation/Calcium cation is linked to CHRNA3 group (relation type not given).
* POMC activates MC3R/MC4R.
* MC3R/MC4R activates 109380071 [GNAS]/109380072 [GNAS].
* ATP is linked to SLC17A9 (relation type not given).
* Dopamine is linked to DRD1, DRD5/109392584 [DRD5], DRD2/DRD3/DRD4 and SLC6A3 (relation type not given).
* DRD1 activates 109385746 [GNAQ].
* DRD2/DRD3/DRD4 activates GNB5 group.
* GNB5 group inhibits ADCY5.
* DRD5/109392584 [DRD5] activates GNAL/109380071 [GNAS]/109380072 [GNAS].
* GNAL/109380071 [GNAS]/109380072 [GNAS] activates ADCY5.
* ADCY5 is linked to PRKACB/PRKACA via 3',5'-Cyclic AMP.
* Dopamine is linked to SLC18A1/SLC18A2 (relation type not given).
* AGRP inhibits MC3R/MC4R.
* POMC activates OGFR group (OGFR, OGFRL1, OPRD1, OPRK1, OPRL1, OPRM1).
* OGFR group activates GNB5 group.
* PDYN activates OGFR group.
* PENK activates OGFR group.
* TAC4/TAC1 activates TACR1.
* TACR1 activates GNA11/109385746 [GNAQ].
* Serotonin is linked to HTR2C/HTR2B/HTR2A, HTR6/HTR7, HTR1F group (HTR1F, HTR1B, HTR1D, HTR1A, HTR1E, HTR5A), HTR3A group (HTR3A, HTR3B, HTR3C, 109396200 [HTR3], 109396312 [HTR3]) and SLC6A4 (relation type not given).
* HTR1F group activates GNB5 group.
* HTR6/HTR7 activates 109380071 [GNAS]/109380072 [GNAS].
* HTR2C/HTR2B/HTR2A activates GNA11/109385746 [GNAQ].
* TAC1 activates TACR2.
* TACR2 activates GNA11/109385746 [GNAQ].
* TAC3 activates TACR3.
* TACR3 activates GNA11/109385746 [GNAQ].
* Sodium cation is linked to HTR3A group (relation type not given).
* Serotonin is linked to SLC18A1/SLC18A2 (relation type not given).

Genes
* CHAT (109389479): choline O-acetyltransferase [K00623; EC 2.3.1.6]
* ACHE (109374921): acetylcholinesterase isoform X1 [K01049; EC 3.1.1.7]
* PRKCA (109380289): protein kinase C alpha type isoform X1 [K02677; EC 2.7.11.13]
* CHRM1 (109384108): muscarinic acetylcholine receptor M1 [K04129]
* CHRM2 (109388540): muscarinic acetylcholine receptor M2 isoform X1 [K04130]
* CHRM3 (109385340): muscarinic acetylcholine receptor M3 [K04131]
* CHRM4 (109390187): muscarinic acetylcholine receptor M4 [K04132]
* CHRM5 (109373436): muscarinic acetylcholine receptor M5 [K04133]
* ADRA1A (109391742): alpha-1A adrenergic receptor isoform X1 [K04135]
* ADRA1B (109394203): alpha-1B adrenergic receptor [K04136]
* ADRA1D (109383819): alpha-1D adrenergic receptor [K04137]
* ADRA2A (109384879): adrenergic receptor alpha-2A [K04138]
* ADRA2B (109392022): adrenergic receptor alpha-2B [K04139]
* ADRB1 (109392029): beta-1 adrenergic receptor [K04141]
* ADRB2 (109371751): beta-2 adrenergic receptor [K04142]
* DRD1 (109380134): D(1A) dopamine receptor [K04144]
* DRD2 (109394776): D(2) dopamine receptor isoform X1 [K04145]
* DRD3 (109387959): D(3) dopamine receptor [K04146]
* DRD4 (109375622): D(4) dopamine receptor [K04147]
* HRH1 (109387257): histamine H1 receptor [K04149]
* HRH2 (109380210): histamine H2 receptor isoform X1 [K04150]
* HRH3 (109380074): histamine receptor H3 [K04151]
* HTR1F (109371710): 5-hydroxytryptamine receptor 1F [K04153]
* HTR1B (109371718): 5-hydroxytryptamine receptor 1B [K04153]
* HTR1D (109375885): 5-hydroxytryptamine receptor 1D [K04153]
* HTR1A (109388043): 5-hydroxytryptamine receptor 1A [K04153]
* HTR1E (109392954): 5-hydroxytryptamine receptor 1E [K04153]
* HTR2C (109372366): 5-hydroxytryptamine receptor 2C [K04157]
* HTR2B (109374899): 5-hydroxytryptamine receptor 2B [K04157]
* HTR2A (109375158): 5-hydroxytryptamine receptor 2A [K04157]
* HTR5A (109391502): 5-hydroxytryptamine receptor 5A [K04161]
* HTR6 (109395568): 5-hydroxytryptamine receptor 6 isoform X1 [K04162]
* HTR7 (109380910): 5-hydroxytryptamine receptor 7 isoform X1 [K04163]
* MC3R (109380046): melanocortin 3 receptor [K04201]
* MC4R (109381727): melanocortin 4 receptor [K04202]
* OPRD1 (109392435): delta-type opioid receptor [K04213]
* OPRK1 (109374433): kappa-type opioid receptor [K04214]
* OPRM1 (109383585): mu-type opioid receptor [K04215]
* OPRL1 (109380106): nociceptin receptor [K04216]
* TACR1 (109371185): substance-P receptor [K04222]
* TACR2 (109371801): substance-K receptor [K04223]
* TACR3 (109372533): neuromedin-K receptor [K04224]
* ADORA1 (109380484): adenosine receptor A1 isoform X1 [K04265]
* ADORA2A (109394916): adenosine receptor A2a [K04266]
* ADORA2B (109382179): adenosine receptor A2b [K04267]
* P2RY2 (109386367): P2Y purinoceptor 2 [K04269]
* P2RY1 (109373708): P2Y purinoceptor 1 [K04270]
* P2RY4 (109385590): P2Y purinoceptor 4 [K04271]
* 109373049: LOW QUALITY PROTEIN: P2Y purinoceptor 3-like [K04272]
* P2RY6 (109386374): P2Y purinoceptor 6 [K04272]
* P2RY12 (109392700): P2Y purinoceptor 12 [K04298]
* P2RY14 (109392702): P2Y purinoceptor 14 [K04299]
* PRKACB (109385440): cAMP-dependent protein kinase catalytic subunit beta isoform X1 [K04345; EC 2.7.11.11]
* PRKACA (109394225): cAMP-dependent protein kinase catalytic subunit alpha isoform X1 [K04345; EC 2.7.11.11]
* GNG14 (109394259): uncharacterized LOC105372280 homolog [K04347]
* GNB1 (109391171): guanine nucleotide-binding protein G(I)/G(S)/G(T) subunit beta-1 [K04536]
* GNB2 (109374903): guanine nucleotide-binding protein G(I)/G(S)/G(T) subunit beta-2 [K04537]
* GNB4 (109372679): guanine nucleotide-binding protein subunit beta-4 [K04538]
* GNB5 (109394673): guanine nucleotide-binding protein subunit beta-5 isoform X1 [K04539]
* GNG3 (109384198): guanine nucleotide-binding protein G(I)/G(S)/G(O) subunit gamma-3 [K04540]
* GNG4 (109387705): guanine nucleotide-binding protein G(I)/G(S)/G(O) subunit gamma-4 [K04541]
* GNG5 (109385438): guanine nucleotide-binding protein G(I)/G(S)/G(O) subunit gamma-5 [K04542]
* GNG7 (109390646): guanine nucleotide-binding protein G(I)/G(S)/G(O) subunit gamma-7 [K04543]
* GNG8 (109372215): guanine nucleotide-binding protein G(I)/G(S)/G(O) subunit gamma-8 [K04544]
* GNG11 (109371938): guanine nucleotide-binding protein G(I)/G(S)/G(O) subunit gamma-11 [K04546]
* GNG13 (109385811): guanine nucleotide-binding protein G(I)/G(S)/G(O) subunit gamma-13 [K04547]
* GNGT1 (109371939): guanine nucleotide-binding protein G(T) subunit gamma-T1 [K04548]
* GNGT2 (109380824): guanine nucleotide-binding protein G(I)/G(S)/G(O) subunit gamma-T2 [K04549]
* GRM1 (109380898): metabotropic glutamate receptor 1 [K04603]
* GRM5 (109375479): LOW QUALITY PROTEIN: metabotropic glutamate receptor 5 [K04604]
* GRM2 (109375835): metabotropic glutamate receptor 2 isoform X1 [K04605]
* GRM3 (109371302): metabotropic glutamate receptor 3 isoform X1 [K04606]
* GRM4 (109392436): metabotropic glutamate receptor 4 isoform X1 [K04607]
* GRM6 (109392750): metabotropic glutamate receptor 6 isoform X1 [K04608]
* 109375705: metabotropic glutamate receptor 7-like [K04609]
* 109376395: metabotropic glutamate receptor 7 [K04609]
* 109373927: metabotropic glutamate receptor 8 [K04610]
* GRM8 (109384602): metabotropic glutamate receptor 8 [K04610]
* GABBR1 (109377904): gamma-aminobutyric acid type B receptor subunit 1 [K04615]
* GABBR2 (109386426): gamma-aminobutyric acid type B receptor subunit 2 [K04615]
* GNAI3 (109375288): guanine nucleotide-binding protein G(k) subunit alpha [K04630]
* GNAI2 (109377665): guanine nucleotide-binding protein G(i) subunit alpha-2 [K04630]
* GNAI1 (109392892): guanine nucleotide-binding protein G(i) subunit alpha-1 [K04630]
* 109380071: guanine nucleotide-binding protein G(s) subunit alpha isoforms XLas isoform X1 [K04632]
* 109380072: neuroendocrine secretory protein 55 [K04632]
* GNAL (109373565): guanine nucleotide-binding protein G(olf) subunit alpha isoform X1 [K04633]
* 109385746: guanine nucleotide-binding protein G(q) subunit alpha-like [K04634]
* GNA11 (109388624): guanine nucleotide-binding protein subunit alpha-11 [K04635]
* CHRNA3 (109381384): neuronal acetylcholine receptor subunit alpha-3 [K04805]
* CHRNA4 (109380068): neuronal acetylcholine receptor subunit alpha-4 isoform X1 [K04806]
* CHRNA6 (109386255): nicotinic acetylcholine receptor alpha-6 [K04808]
* 109372169: nicotinic acetylcholine receptor alpha-7 [K04809]
* CHRNB2 (109393402): neuronal acetylcholine receptor subunit beta-2 [K04813]
* CHRNB4 (109381468): neuronal acetylcholine receptor subunit beta-4 isoform X1 [K04815]
* HTR3A (109394785): 5-hydroxytryptamine receptor 3 [K04819]
* HTR3B (109394787): 5-hydroxytryptamine receptor 3 [K04819]
* 109396200: 5-hydroxytryptamine receptor 3 [K04819]
* 109396312: 5-hydroxytryptamine receptor 3 [K04819]
* HTR3C (109396317): 5-hydroxytryptamine receptor 3 [K04819]
* SLC6A1 (109387306): solute carrier family 6 (neurotransmitter transporter, GABA) member 1 [K05034]
* SLC6A2 (109395651): solute carrier family 6 (neurotransmitter transporter, noradrenalin) member 2 [K05035]
* SLC6A3 (109371679): sodium-dependent dopamine transporter [K05036]
* SLC6A4 (109386931): solute carrier family 6 (neurotransmitter transporter, serotonin) member 4 [K05037]
* SLC6A9 (109383417): solute carrier family 6 (neurotransmitter transporter, glycine) member 5/9 [K05038]
* SLC6A5 (109387455): solute carrier family 6 (neurotransmitter transporter, glycine) member 5/9 [K05038]
* SLC6A11 (109387292): solute carrier family 6 (neurotransmitter transporter, GABA) member 11 [K05044]
* SLC6A12 (109388974): solute carrier family 6 (neurotransmitter transporter, betaine/GABA) member 12 [K05045]
* SLC6A13 (109388975): solute carrier family 6 (neurotransmitter transporter, GABA) member 13 [K05046]
* GABRA5 (109374350): gamma-aminobutyric acid receptor subunit alpha [K05175]
* 109375475: gamma-aminobutyric acid receptor subunit alpha [K05175]
* GABRA6 (109394209): gamma-aminobutyric acid receptor subunit alpha [K05175]
* GABRA3 (109394318): gamma-aminobutyric acid receptor subunit alpha [K05175]
* GABRA2 (109395050): gamma-aminobutyric acid receptor subunit alpha [K05175]
* GABRA4 (109395054): gamma-aminobutyric acid receptor subunit alpha [K05175]
* GABRB2 (109394217): gamma-aminobutyric acid receptor subunit beta [K05181]
* GABRB1 (109395052): gamma-aminobutyric acid receptor subunit beta [K05181]
* GABRB3 (109396145): gamma-aminobutyric acid receptor subunit beta [K05181]
* GABRD (109391153): gamma-aminobutyric acid receptor subunit delta [K05184]
* GABRE (109376303): gamma-aminobutyric acid receptor subunit epsilon [K05185]
* GABRG3 (109374352): gamma-aminobutyric acid receptor subunit gamma [K05186]
* GABRG2 (109375474): gamma-aminobutyric acid receptor subunit gamma [K05186]
* GABRG1 (109395049): gamma-aminobutyric acid receptor subunit gamma [K05186]
* 109377229: gamma-aminobutyric acid receptor subunit pi [K05189]
* GABRP (109379364): gamma-aminobutyric acid receptor subunit pi [K05189]
* GABRR3 (109373950): gamma-aminobutyric acid receptor subunit rho [K05190]
* 109389451: gamma-aminobutyric acid receptor subunit rho [K05190]
* GABRR1 (109389469): gamma-aminobutyric acid receptor subunit rho [K05190]
* GABRQ (109394322): gamma-aminobutyric acid receptor subunit theta [K05192]
* GLRA1 (109373446): glycine receptor subunit alpha-1 isoform X1 [K05193]
* GLRA3 (109379522): glycine receptor alpha-3 [K05195]
* 109372937: glycine receptor subunit beta [K05196]
* GRIA1 (109390802): glutamate receptor 1 isoform X1 [K05197]
* GRIA2 (109372942): glutamate receptor 2 isoform X1 [K05198]
* GRIA3 (109390887): glutamate receptor 3 isoform X1 [K05199]
* GRIA4 (109396577): glutamate receptor 4 isoform X1 [K05200]
* GRIK1 (109389447): glutamate receptor ionotropic, kainate 1 isoform X1 [K05201]
* GRIK2 (109383322): glutamate receptor ionotropic, kainate 2 isoform X1 [K05202]
* GRIK3 (109391308): glutamate receptor ionotropic, kainate 3 isoform X1 [K05203]
* GRIK4 (109375979): glutamate receptor ionotropic, kainate 4 isoform X1 [K05204]
* GRIK5 (109374459): glutamate receptor ionotropic, kainate 5 isoform X1 [K05205]
* GRIN1 (109382502): glutamate receptor ionotropic, NMDA 1 [K05208]
* GRIN2A (109387184): glutamate receptor ionotropic, NMDA 2A [K05209]
* GRIN2B (109383120): glutamate receptor ionotropic, NMDA 2B [K05210]
* GRIN2C (109383627): glutamate receptor ionotropic, NMDA 2C [K05211]
* GRIN2D (109390975): glutamate receptor ionotropic, NMDA 2D [K05212]
* GRIN3A (109395037): glutamate receptor ionotropic, NMDA 3A [K05213]
* GRIN3B (109390640): glutamate receptor ionotropic, NMDA 3B isoform X1 [K05214]
* P2RX1 (109391888): P2X purinoceptor 1 [K05215]
* P2RX2 (109376154): P2X purinoceptor 2 isoform X1 [K05216]
* P2RX3 (109371600): P2X purinoceptor 3 [K05217]
* P2RX4 (109386080): P2X purinoceptor 4 [K05218]
* P2RX5 (109391881): P2X purinoceptor 5 [K05219]
* P2RX6 (109376246): P2X purinoceptor 6 isoform X1 [K05221]
* POMC (109392186): pro-opiomelanocortin [K05228]
* AGRP (109389847): agouti related protein [K05231]
* TAC1 (109394796): tachykinin 1 [K05239]
* TAC3 (109390722): tachykinin 3 [K05240]
* TAC4 (109380684): tachykinin 4 [K05241]
* SLC1A1 (109384505): excitatory amino acid transporter 3 [K05612]
* SLC1A2 (109381136): excitatory amino acid transporter 2 isoform X1 [K05613]
* SLC1A3 (109387071): excitatory amino acid transporter 1 [K05614]
* SLC1A6 (109376074): excitatory amino acid transporter 4 [K05617]
* SLC1A7 (109395435): excitatory amino acid transporter 5 [K05618]
* 109392584: dopamine receptor D5 [K05840]
* DRD5 (109392585): dopamine receptor D5 [K05840]
* PLCB4 (109378976): 1-phosphatidylinositol 4,5-bisphosphate phosphodiesterase beta-4 [K05858; EC 3.1.4.11]
* PLCB1 (109378977): 1-phosphatidylinositol 4,5-bisphosphate phosphodiesterase beta-1 [K05858; EC 3.1.4.11]
* PLCB2 (109383976): LOW QUALITY PROTEIN: 1-phosphatidylinositol 4,5-bisphosphate phosphodiesterase beta-2 [K05858; EC 3.1.4.11]
* PLCB3 (109384329): 1-phosphatidylinositol 4,5-bisphosphate phosphodiesterase beta-3 isoform X1 [K05858; EC 3.1.4.11]
* GNB3 (109373669): guanine nucleotide-binding protein G(I)/G(S)/G(T) subunit beta-3 [K07825]
* GNG2 (109384336): guanine nucleotide-binding protein G(I)/G(S)/G(O) subunit gamma-2 [K07826]
* ADCY1 (109373011): adenylate cyclase type 1 [K08041; EC 4.6.1.1]
* ADCY2 (109375976): adenylate cyclase type 2 [K08042; EC 4.6.1.1]
* ADCY3 (109385186): adenylate cyclase type 3 isoform X1 [K08043; EC 4.6.1.1]
* ADCY4 (109393593): adenylate cyclase type 4 [K08044; EC 4.6.1.1]
* ADCY5 (109387200): adenylate cyclase type 5 [K08045; EC 4.6.1.1]
* ADCY6 (109393238): adenylate cyclase type 6 isoform X1 [K08046; EC 4.6.1.1]
* ADCY7 (109383261): adenylate cyclase type 7 isoform X1 [K08047; EC 4.6.1.1]
* ADCY8 (109372359): adenylate cyclase type 8 [K08048; EC 4.6.1.1]
* ADCY9 (109392133): adenylate cyclase type 9 [K08049; EC 4.6.1.1]
* SLC18A1 (109382401): chromaffin granule amine transporter [K08155]
* SLC18A2 (109383017): synaptic vesicular amine transporter isoform X1 [K08155]
* P2RY11 (109391591): P2Y purinoceptor 11 [K08387]
* P2RY13 (109392699): P2Y purinoceptor 13 [K08388]
* SLC17A6 (109377016): vesicular glutamate transporter 2 [K12302]
* SLC17A8 (109382331): vesicular glutamate transporter 3 [K12302]
* SLC17A7 (109391121): vesicular glutamate transporter 1 isoform X1 [K12302]
* SLC17A9 (109380060): MFS transporter, ACS family, solute carrier family 17 (sodium-dependent inorganic phosphate cotransporter), member 9 [K12303]
* SLC5A7 (109373465): high affinity choline transporter 1 isoform X1 [K14387]
* SLC18A3 (109389482): MFS transporter, DHA1 family, solute carrier family 18 (vesicular acetylcholine transporter), member A3 [K14636]
* SLC32A1 (109372140): solute carrier family 32 (vesicular inhibitory amino acid transporter) [K15015]
* PDYN (109384368): proenkephalin-B [K15840]
* PENK (109394447): proenkephalin A [K18832]
* PRKCB (109386578): protein kinase C beta type isoform X1 [K19662; EC 2.7.11.13]
* PRKCG (109372505): protein kinase C gamma type [K19663; EC 2.7.11.13]
* OGFR (109380078): opioid growth factor receptor [K27951]
* OGFRL1 (109394170): opioid growth factor receptor [K27951]

The pathway described above: Neuroactive ligand signaling - Hipposideros armiger (great roundleaf bat)
KEGG pathway hai04082
Class: Environmental Information Processing > Signaling molecules and interaction
